# DNA damage response > nucleotide excision repair (NER) > global genome nucleotide excision repair (GG-NER)

Organism: Solanum lycopersicum
Source: MapMan bin assignment (MapMan store resource 539)

DNA damage response > nucleotide excision repair (NER) > global genome nucleotide excision repair (GG-NER) > multifunctional centrin (CEN1/2) (2):
LOC101244728, LOC101265816

DNA damage response > nucleotide excision repair (NER) > global genome nucleotide excision repair (GG-NER) > DNA repair protein (XPC) (1):
LOC101265989

DNA damage response > nucleotide excision repair (NER) > global genome nucleotide excision repair (GG-NER) > UV-damaged DNA-binding protein (UV-DDB) heterodimer (2):
- DDB1 (DNA damage-binding protein 1)
- Solyc09g031610

Identifier: 14.6.1
Parent bin: DNA damage response > nucleotide excision repair (NER)
Child terms with annotated genes: DNA damage response > nucleotide excision repair (NER) > global genome nucleotide excision repair (GG-NER) > multifunctional centrin (CEN1/2) (2); DNA damage response > nucleotide excision repair (NER) > global genome nucleotide excision repair (GG-NER) > DNA repair protein (XPC) (1); DNA damage response > nucleotide excision repair (NER) > global genome nucleotide excision repair (GG-NER) > UV-damaged DNA-binding protein (UV-DDB) heterodimer (2)
